One subsystem of Gut microbiome atlas model msp_0940, a genome-scale metabolic model of unclassified Eggerthella (metagenomic species pangenome msp_0940): 9 reactions.
The model file names no subsystems; reactions are grouped by the subsystem or pathway that their identifiers have in BiGG, VMH, KEGG or MetaCyc, so a group may be only a fragment of its pathway.

reaction | equation | compartment | EC | gene rule | PMID
5-Aminolevulinate hydro-lyase(adding 5-aminolevulinate and | 2 5-Aminolevulinate -> 2 H2O + H+ + Porphobilinogen | cytosol | 4.2.1.24 | - | -
Porphobilinogen ammonia-lyase (polymerizing) | H2O + 4 Porphobilinogen -> 4 NH3 + Hydroxymethylbilane | cytosol | 2.5.1.61, 4.3.1.8 | - | -
Hydroxymethylbilane hydro-lyase(cyclizing) | Hydroxymethylbilane <-> H2O + UroporphyrinogenIII | cytosol | 4.2.1.75 | - | -
Fe(II):oxygen oxidoreductase | O2 + 4 H+ + 4 Fe2+ -> 2 H2O + 4 fe3 | cytosol | 1.16.3.1 | - | -
Protoporphyrin ferro-lyase | Protoporphyrin + Fe2+ -> Heme + 2 H+ | cytosol | 4.99.1.1 | - | -
(S)-4-Amino-5-oxopentanoate 4,5-aminomutase | 5-Aminolevulinate <-> L-Glutamate1-semialdehyde | cytosol | 5.4.3.8 | - | -
L-glutamate-semialdehyde: NADP+ | NADPH + H+ + L-Glutamyl-tRNA-Glu <-> NADP + L-Glutamate1-semialdehyde + tRNA-Glu | cytosol | 1.2.1.70 | - | -
L-Glutamate:tRNA(Glu) ligase (AMP-forming) | ATP + L-Glutamate + H+ + tRNA-Glu -> PPi + AMP + L-Glutamyl-tRNA-Glu | cytosol | 6.1.1.17, 6.1.1.24 | - | -
coproporphyrinogen-III:S-adenosyl-L-methionine | 2 S-Adenosyl-L-methionine + CoproporphyrinogenIII <-> 2 CO2 + 2 L-Methionine + ProtoporphyrinogenIX + 2 5'-Deoxyadenosine | cytosol | 1.3.99.22 | - | -

Subsystem: Porphyrin and chlorophyll metabolism